Organism: Beta vulgaris subsp. vulgaris
Source: MapMan bin assignment (MapMan store resource 534)

Genes assigned to this bin (4):
bv8_182590_swpc, bv9_215310_pejm, bv9_219260_cmyy, bv5_111020_cmqh

MapMan bin: Protein homeostasis > protein quality control > plastidial Hsp70 chaperone system > co-chaperone (Hsp40)
Identifier: 19.1.4.2
Parent bin: Protein homeostasis > protein quality control > plastidial Hsp70 chaperone system
